Organism: Trifolium pratense
Source: MapMan bin assignment (PLAZA 5.0)

Phosphatidate (31):
TPR.G20251, TPR.G27028, TPR.G14269, TPR.G15732, TPR.G37422, TPR.G21656, TPR.G15975, TPR.G3420, TPR.G19127, TPR.G21654, TPR.G3534, TPR.G30239, TPR.G28049, TPR.G12690, TPR.G9528, TPR.G1563, TPR.G8522, TPR.G18244, TPR.G8545, TPR.G24036, TPR.G18077, TPR.G40684, TPR.G19422, TPR.G31754, TPR.G6899,
TPR.G29923, TPR.G31486, TPR.G5342, TPR.G12664, TPR.G19434, TPR.G1997

Diacylglycerol (8):
TPR.G30255 TPR.G16535 TPR.G39284 TPR.G37688 TPR.G32923 TPR.G4901 TPR.G4883 TPR.G24094

Triacylglycerol (9):
TPR.G9438, TPR.G27163, TPR.G35822, TPR.G12556, TPR.G14275, TPR.G18742, TPR.G16450, TPR.G29533, TPR.G33800

Phosphatidylethanolamine (18):
TPR.G19731, TPR.G33130, TPR.G19519, TPR.G31097, TPR.G18111, TPR.G26248, TPR.G21637, TPR.G6870, TPR.G25447, TPR.G16711, TPR.G2186, TPR.G3578, TPR.G16394, TPR.G3186, TPR.G15768, TPR.G856, TPR.G25514, TPR.G20508

Phosphatidylcholine (28):
TPR.G1459, TPR.G16711, TPR.G17046, TPR.G18590, TPR.G19214, TPR.G19221, TPR.G19705, TPR.G20547, TPR.G20650, TPR.G21637, TPR.G23079, TPR.G23090, TPR.G24225, TPR.G24228, TPR.G24230, TPR.G24242, TPR.G24251, TPR.G24269, TPR.G25457, TPR.G31855, TPR.G36265, TPR.G38651, TPR.G40545, TPR.G6552, TPR.G6558,
TPR.G7057, TPR.G8279, TPR.G8622

Phosphatidylserine (1):
TPR.G4874

Phosphatidylglycerol (10):
TPR.G10409 TPR.G1084 TPR.G13106 TPR.G15611 TPR.G23494 TPR.G24981 TPR.G30463 TPR.G35355 TPR.G37672 TPR.G37891

Cardiolipin (3):
TPR.G30291, TPR.G34338, TPR.G7634

MapMan bin: Lipid metabolism > glycerolipid biosynthesis
Identifier: 5.2
Parent bin: Lipid metabolism
Child terms with annotated genes: Lipid metabolism > glycerolipid biosynthesis > phosphatidate (31); Lipid metabolism > glycerolipid biosynthesis > diacylglycerol (8); Lipid metabolism > glycerolipid biosynthesis > triacylglycerol (9); Lipid metabolism > glycerolipid biosynthesis > phosphatidylethanolamine (18); Lipid metabolism > glycerolipid biosynthesis > phosphatidylcholine (28); Lipid metabolism > glycerolipid biosynthesis > phosphatidylserine (1); Lipid metabolism > glycerolipid biosynthesis > phosphatidylglycerol (10); Lipid metabolism > glycerolipid biosynthesis > cardiolipin (3)
